Streptomycin biosynthesis in unclassified Lachnoclostridium (metagenomic species pangenome msp_0254)
Subsystem of Gut microbiome atlas model msp_0254, a genome-scale metabolic model of unclassified Lachnoclostridium (metagenomic species pangenome msp_0254). It holds 7 reactions.
The model file names no subsystems; reactions are grouped by the subsystem or pathway that their identifiers have in BiGG, VMH, KEGG or MetaCyc, so a group may be only a fragment of its pathway.

reaction | equation | compartment | EC | gene rule | PMID
ATP:D-glucose 6-phosphotransferase | ATP + D-Glucose → ADP + D-glucose-6-phosphate | cytosol | 2.7.1.1, 2.7.1.2 | - | -
myo-Inositol:NAD+ 2-oxidoreductase | NADH + H+ + 2-Inosose → NAD + L-Inositol | cytosol | 1.1.1.18 | - | -
1D-myo-Inositol 3-phosphate phosphahydrolase | H2O + Inositol 3-phosphate → Phosphate + H+ + L-Inositol | cytosol | 3.1.3.25 | - | -
dTTP:alpha-D-glucose-1-phosphate thymidylyltransferase | Glucose-1-phosphate + TTP ⇌ PPi + dTDPglucose | cytosol | 2.7.7.24, 2.7.7.33 | - | -
dTDPglucose 4,6-hydro-lyase | dTDPglucose → H2O + dTDP-4-oxo-6-deoxy-D-glucose | cytosol | 4.2.1.46 | - | -
dTDP-4-dehydro-6-deoxy-D-glucose 3,5-epimerase | dTDP-4-oxo-6-deoxy-D-glucose ⇌ dTDP-4-oxo-L-rhamnose | cytosol | 5.1.3.13 | - | -
dTDP-6-deoxy-L-mannose:NADP+ 4-oxidoreductase | NADPH + H+ + dTDP-4-oxo-L-rhamnose → NADP + dTDP-rhamnose | cytosol | 1.1.1.133 | - | -